inositol diphosphates biosynthesis

Organism: Zea mays M162W
Source: MaizeGDB_E2P2_M162W E2P2 pathway table (computationally predicted pathway/genome database)

Identifier: PWY-6369
Synonyms: diphosphorylated inositol polyphosphates biosynthesis; inositol pyrophosphates biosynthesis
Pathway class: Cyclitol Biosynthesis
Evidence in the reference record: computational

Summary (from the reference record of this pathway):
In the early 1990s, two groups working independently discovered a novel subgroup of the inositol phosphate signaling family in which diphosphate groups are added to D-myo-inositol 1,3,4,5,6-pentakisphosphate and 1D-myo-inositol 1,2,3,4,5,6-hexakisphosphate [PMID 8440693, 8382679], forming compounds that are now known as "inositol pyrophosphates" or "diphosphoinositol polyphosphates" [PMID 16429326]. These molecules have been reported to be involved in the regulation of vesicle trafficking [PMID 12391334], transcription [PMID 12828642], chemotaxis [PMID 13678580], telomere maintenance [PMID 15561716, 15665079], apoptosis [PMID 15533939, 11337497], and DNA repair [PMID 11851397], and to mediate environmental stress responses [PMID 11956213, 15316027, 15342793, 15936174].

The concentration of the molecules appear to be tightly regulated with an extremely rapid turnover [PMID 19326391]. By inhibiting the enzymes that remove the pyrophosphate groups (encoded by NUDT3, NUDT4, NUDT10 and NUDT11) it was possible to calculate that their cellular pools were normally turning over at least 10 times every 40 min [PMID 8343137].

The pathway that leads to the biosynthesis of inositol pyrophosphates has been illucidated. Two main classes of enzymes are involved in yeast and mammals: 5-kinases (encoded in mammals by IP6K1, IP6K2 and IP6K3, and in yeast by KcsI) [PMID 10574768, 11502751] and 1/3 kinases (encoded in mammals by PPIP5K1 and PPIP5K2 and in yeast by Vip1) [PMID 17412958, 18981179].

All of these enzymes can phosphorylate 1D-myo-inositol 1,2,3,4,5,6-hexakisphosphate, generating either 1D-myoinositol 5-diphosphate 1,2,3,4,6-pentakisphosphate (in the case of IP6K) or a mixture of 1D-myo-inositol 1-diphosphate 2,3,4,5,6-pentakisphosphate and 1D-myo-inositol 3-diphosphate 1,2,4,5,6-pentakisphosphate (in the case of PPIP5K). These compounds, which contain a single pyrophosphate, are also known simply as InsP7. In addition, each enzyme class can continue to phosphorylate the product of the other enzyme class, resulting in a mixture of 1D-myo-inositol 1,5-bis(diphosphate) 2,3,4,6-tetrakisphosphate and 3,5-bisdiphosphoinositol-1D-myo-inositol 2,3,4,6-tetrakisphosphate, also known as InsP8 [PMID 18981179].

Another inositol pyrophosphate that is found in cells is a diphospho-1D-myo-inositol tetrakisphosphate, whose exact stereomeric structure has not been defined yet. This compound is synthesized from D-myo-inositol 1,3,4,5,6-pentakisphosphate by the three IP6K [PMID 10827188], as well as the inositol 1,3,4,6-tetrakisphosphate 5-kinase (IPMK) [PMID 11226235].

Reactions in order:
1. ATP + D-myo-inositol 1,3,4,5,6-pentakisphosphate => a diphospho-1D-myo-inositol tetrakisphosphate + ADP (EC 2.7.1; RXN-4941)
   no enzyme is linked to this step in the database
2. ATP + D-myo-inositol 1,3,4,5,6-pentakisphosphate => ADP + phytate + H+ (EC 2.7.1.158; RXN-7163)
   enzyme: inositol-pentakisphosphate 2-kinase, encoded by Zm00033ab070830, Zm00033ab458050
3. ATP + phytate => ADP + 1D-myoinositol 5-diphosphate 1,2,3,4,6-pentakisphosphate (EC 2.7.4.21; 2.7.1.152-RXN)
   enzyme: inositol-hexakisphosphate 5-kinase, encoded by Zm00033ab056180, Zm00033ab160400, Zm00033ab160420
4. ATP + phytate => ADP + 1D-myo-inositol 1-diphosphate 2,3,4,5,6-pentakisphosphate (EC 2.7.4.24; RXN-10972)
   no enzyme is linked to this step in the database
   follows step 2
5. 1D-myo-inositol 1-diphosphate 2,3,4,5,6-pentakisphosphate + ATP => 1D-myo-inositol 1,5-bis(diphosphate) 2,3,4,6-tetrakisphosphate + ADP (EC 2.7.4.21, 2.7.4.24; RXN-10974)
   no enzyme is linked to this step in the database
6. ATP + phytate + H+ => ADP + 1D-myo-inositol 3-diphosphate 1,2,4,5,6-pentakisphosphate (EC 2.7.4; RXN-10971)
   no enzyme is linked to this step in the database
   follows step 2
7. 1D-myo-inositol 3-diphosphate 1,2,4,5,6-pentakisphosphate + ATP => 3,5-bisdiphosphoinositol-1D-myo-inositol 2,3,4,6-tetrakisphosphate + ADP + H+ (EC 2.7.4.24; RXN-10973)
   no enzyme is linked to this step in the database
8. 1D-myoinositol 5-diphosphate 1,2,3,4,6-pentakisphosphate + ATP => 1D-myo-inositol 1,5-bis(diphosphate) 2,3,4,6-tetrakisphosphate + ADP (EC 2.7.4.24; 2.7.4.24-RXN)
   enzyme: diphosphoinositol-pentakisphosphate 1-kinase, encoded by Zm00033ab056180, Zm00033ab160400, Zm00033ab160420
   follows step 3

Genes (5): Zm00033ab070830, Zm00033ab458050, Zm00033ab056180, Zm00033ab160400, Zm00033ab160420
